A KEGG organism pathway
Organism: Arabidopsis lyrata (lyrate rockcress) (Eukaryotes > Plants > Eudicots > Mustard family)
Projected from a reference pathway through KEGG orthologs, so not all of it need apply to this organism.

## Reactions
* (-)-Menthone => (+)-Neomenthol. (+)-Neomenthol + NADP+ <=> (-)-Menthone + NADPH + H+ (R02548, EC 1.1.1.208). Catalysed by (+)-neomenthol dehydrogenase: 9314798, 9314440.
* Geranyl diphosphate => (-)-alpha-Terpineol. Geranyl diphosphate + H2O <=> (-)-alpha-Terpineol + Diphosphate (R06421, EC 4.2.3.108). Catalysed by 1,8-cineole synthase: 9313000.
* (-)-alpha-Terpineol <=> 1,8-Cineole (R06422, EC 4.2.3.108). Catalysed by 1,8-cineole synthase: 9313000.

## Compounds on the reference map, across all species
Geranyl diphosphate; (-)-Menthol; (S)-Limonene; (+)-Neomenthol; (+)-Camphor; (-)-Menthone; 6-Oxocineole; (-)-trans-Carveol; (-)-trans-Isopiperitenol; Loganin; Geraniol; Loganate; (+)-Borneol; (-)-Carvone; Secologanin; Secologanate; (-)-endo-Fenchol; (-)-Perillyl alcohol; Sabinene hydrate; (-)-Isopiperitenone; 6-endo-Hydroxycineole; (+)-Bornyl diphosphate; (6E)-8-Hydroxylinalool; 1,6,6-Trimethyl-2,7-dioxabicyclo[3.2.2]nonan-3-one; 4,5-Dihydro-5,5-dimethyl-4-(3-oxobutyl)furan-2(3H)-one; Iridotrial; Deoxyloganin; Myrcene; (R)-Limonene; (+)-Camphene; (-)-Camphene; (-)-beta-Pinene; (-)-alpha-Pinene; Asperuloside; Gentiopicrin; cis-trans-Nepetalactol; 1,8-Cineole; Pulegone; (+)-3-Carene; (+)-(S)-Carvone; (-)-Linalool; (+)-Linalool; (-)-alpha-Terpineol; (+)-trans-Carveol; 7-Deoxyloganate; 10-Deoxygeniposidic acid; Geniposidic acid; (+)-cis-Isopulegone; (+)-Isomenthone; (6E)-8-Hydroxygeraniol; (6E)-8-Oxogeranial; (+)-Menthofuran; (4R,7S)-7-Isopropyl-4-methyloxepan-2-one; (6E)-8-Oxolinalool; 7-Deoxyloganetate; 7-Deoxyloganetin; (R)-Ipsdienol; Ipsdienone; Geranyl phosphate; 7-Deoxyloganetic alcohol; (S)-8-Oxocitronellyl enol

Name of this pathway: Monoterpenoid biosynthesis - Arabidopsis lyrata (lyrate rockcress)
KEGG pathway aly00902
Class: Metabolism > Metabolism of terpenoids and polyketides

Monoterpenoids (C10 terpenoids) are a group of terpenoids consisting of two isoprene units. They are derived from geranyl diphosphate (GPP). Most monoterpenoids are volatile oils with highly distinctive aromas and flavors, such as essential oils, turpentine, and oleoresins of coniferous plants. This map shows some examples. The monoterpene ketone l-menthone is specifically converted to l-menthol and d-neomenthol in mature peppermint leaves. The iridoids constitute a family of highly oxygenated monoterpenes, mixtures of which are present in many medicinal plants, such as valerian. They are derived from geraniol or nerol via oxidation of a terminal methyl group. The cyclopentane ring of loganin can itself be cleaved in a further P450-dependent step, leading to secologanin, which provides the carbon skeleton for many powerfully bioactive secondary metabolites of indole alkaloids.

## Related pathways
* Terpenoid backbone biosynthesis; Indole alkaloid biosynthesis
